MapMan bin: Protein biosynthesis > translation initiation > mRNA loading > eIF4F mRNA unwinding complex > component eIF4E
Species: Trochodendron aralioides
Database: MapMan bin assignment (PLAZA 5.0)
Identifier: 17.4.2.3.1
Parent bin: Protein biosynthesis > translation initiation > mRNA loading > eIF4F mRNA unwinding complex

Genes assigned to this bin (2):
- TAR198G0001
- TAR626G1313
